Vesicle trafficking > Golgi-ER retrograde trafficking > Coat protein I (COPI) coatomer machinery > coat protein complex
Digitaria exilis, MapMan bin assignment (PLAZA 5.0)

Identifier: 22.2.1.1
Parent bin: Vesicle trafficking > Golgi-ER retrograde trafficking > Coat protein I (COPI) coatomer machinery
Child terms with annotated genes: Vesicle trafficking > Golgi-ER retrograde trafficking > Coat protein I (COPI) coatomer machinery > coat protein complex > subunit alpha (3); Vesicle trafficking > Golgi-ER retrograde trafficking > Coat protein I (COPI) coatomer machinery > coat protein complex > subunit beta2 (6); Vesicle trafficking > Golgi-ER retrograde trafficking > Coat protein I (COPI) coatomer machinery > coat protein complex > subunit epsilon (6); Vesicle trafficking > Golgi-ER retrograde trafficking > Coat protein I (COPI) coatomer machinery > coat protein complex > cargo adaptor F-subcomplex (17)

Vesicle trafficking > Golgi-ER retrograde trafficking > Coat protein I (COPI) coatomer machinery > coat protein complex > subunit alpha (3):
- Dexi9A01G0011480
- Dexi9B01G0011020
- DexiUA01G0000650

Vesicle trafficking > Golgi-ER retrograde trafficking > Coat protein I (COPI) coatomer machinery > coat protein complex > subunit beta2 (6):
Dexi1A01G0008870 Dexi1B01G0008420 Dexi4A01G0003040 Dexi4A01G0016260 Dexi4B01G0003260 Dexi4B01G0016070

Vesicle trafficking > Golgi-ER retrograde trafficking > Coat protein I (COPI) coatomer machinery > coat protein complex > subunit epsilon (6):
- Dexi7A01G0018470
- Dexi7B01G0019230
- Dexi7B01G0019240
- Dexi7B01G0021530
- Dexi7A01G0020830
- Dexi7A01G0018460

Vesicle trafficking > Golgi-ER retrograde trafficking > Coat protein I (COPI) coatomer machinery > coat protein complex > cargo adaptor F-subcomplex (17):
Dexi2A01G0006640, Dexi2B01G0006150, Dexi3A01G0005490, Dexi3A01G0021710, Dexi3B01G0005500, Dexi3B01G0022290, Dexi5A01G0013360, Dexi5A01G0018600, Dexi5A01G0031650, Dexi5A01G0033920, Dexi5B01G0013600, Dexi5B01G0018880, Dexi5B01G0031950, Dexi5B01G0034050, Dexi8A01G0003450, Dexi9A01G0042060, Dexi9B01G0041190
